# Multi-process regulation > circadian clock system > morning element regulation > activation factor (TCP20)

Organism: Populus trichocarpa
Source: MapMan bin assignment (PLAZA 5.0)

Genes assigned to this bin (4):
- LOC18107224 (transcription factor TCP20)
- LOC7482799 (transcription factor TCP20)
- LOC7495798 (transcription factor TCP20)
- LOC7496557 (transcription factor TCP20)

Identifier: 27.1.5.2
Parent bin: Multi-process regulation > circadian clock system > morning element regulation
